Organism: Lotus japonicus
Source: MapMan bin assignment (PLAZA 5.0)

Coniferin beta-glucosidase (4):
Lj4g0013177, Lj6g0023175, Lj6g0026203, LjContig00066g0019625

MapMan bin: Cell wall organisation > lignin > monolignol glycosylation and deglycosylation
Identifier: 21.6.3
Parent bin: Cell wall organisation > lignin
Child terms with annotated genes: Cell wall organisation > lignin > monolignol glycosylation and deglycosylation > coniferin beta-glucosidase (4)
